Prephenate biosynthesis in Motiliproteus coralliicola

Class: Metabolic intermediate biosynthesis. Proteins placed by automatic annotation (unreviewed entries).

Sub-pathway: prephenate from chorismate
Step 1 of 1: chorismate mutase (EC 5.4.99.5); prephenate dehydratase (EC 4.2.1.51). Genes: DV711_10670 (A0A369WLP8)
  chorismate = prephenate [RHEA:13897]
  prephenate + H(+) = 3-phenylpyruvate + CO2 + H2O [RHEA:21648]
